Protein biosynthesis > organelle machinery > mitochondrial ribosome > small ribosomal subunit proteome > component mtRPS5
Erigeron canadensis, MapMan bin assignment (PLAZA 5.0)

Identifier: 17.7.1.2.4
Parent bin: Protein biosynthesis > organelle machinery > mitochondrial ribosome > small ribosomal subunit proteome

Genes assigned to this bin (2):
- ECA246G3904
- ECA246G2460
